MapMan bin: Multi-process regulation > ppGpp (hyperphosphorylated guanylate) signalling
Species: Lotus japonicus
Database: MapMan bin assignment (MapMan store resource 543)
Identifier: 27.13
Parent bin: Multi-process regulation
Child terms with annotated genes: Multi-process regulation > ppGpp (hyperphosphorylated guanylate) signalling > ppGpp synthetase (CRSH) (1); Multi-process regulation > ppGpp (hyperphosphorylated guanylate) signalling > bifunctional ppGpp synthetase and hydrolase (RSH) (1); Multi-process regulation > ppGpp (hyperphosphorylated guanylate) signalling > ppGpp hydrolase (RSH1) (1)

Multi-process regulation > ppGpp (hyperphosphorylated guanylate) signalling > ppGpp synthetase (CRSH) (1):
- lotjagi4g1v0313700

Multi-process regulation > ppGpp (hyperphosphorylated guanylate) signalling > bifunctional ppGpp synthetase and hydrolase (RSH) (1):
lotjagi3g1v0414100

Multi-process regulation > ppGpp (hyperphosphorylated guanylate) signalling > ppGpp hydrolase (RSH1) (1):
- lotjagi1g1v0763000
